Dimethylallyl diphosphate biosynthesis in Mobiluncus mulieris ATCC 35239

Class: Isoprenoid biosynthesis. Proteins placed by automatic annotation (unreviewed entries).

Sub-pathway: dimethylallyl diphosphate from (2E)-4-hydroxy-3-methylbutenyl diphosphate
Step 1 of 1: 4-hydroxy-3-methylbut-2-enyl diphosphate reductase (EC 1.17.7.4). Genes: ispH (HMPREF0580_0403, E0QND9)
  dimethylallyl diphosphate + 2 oxidized [2Fe-2S]-[ferredoxin] + H2O = (2E)-4-hydroxy-3-methylbut-2-enyl diphosphate + 2 reduced [2Fe-2S]-[ferredoxin] + 2 H(+) [RHEA:24825]
  isopentenyl diphosphate + 2 oxidized [2Fe-2S]-[ferredoxin] + H2O = (2E)-4-hydroxy-3-methylbut-2-enyl diphosphate + 2 reduced [2Fe-2S]-[ferredoxin] + 2 H(+) [RHEA:24488]
